# Benzoate degradation - Emergencia sp. JLR.KK010
KEGG pathway emj00362
Organism: Emergencia sp. JLR.KK010 (Prokaryotes > Bacteria > Clostridia > Emergencia)
The steps and any description are KEGG's general ones. This genome's genes are matched to them by orthology.
Only part of this genome's gene assignments is listed here.
Class: Metabolism > Xenobiotics biodegradation and metabolism

Reactions:
  (S)-3-Hydroxybutanoyl-CoA => Acetoacetyl-CoA. (S)-3-Hydroxybutanoyl-CoA + NADP+ <=> Acetoacetyl-CoA + NADPH + H+ (R01976, EC 1.1.1.157). Catalysed by 3-hydroxybutyryl-CoA dehydrogenase: V1225_01135.
  Acetoacetyl-CoA => Acetyl-CoA. 2 Acetyl-CoA <=> CoA + Acetoacetyl-CoA (R00238, EC 2.3.1.9). Catalysed by acetyl-CoA C-acetyltransferase: V1225_03965.
  Glutaconyl-1-CoA => Crotonoyl-CoA. Glutaconyl-1-CoA <=> Crotonoyl-CoA + CO2 (R03028, EC 1.3.8.6, 7.2.4.5). Catalysed by glutaconyl-CoA/methylmalonyl-CoA decarboxylase subunit gamma: V1225_02055.
